Tryptophan metabolism - Leucobacter coleopterorum
KEGG pathway leb00380
Organism: Leucobacter coleopterorum (Prokaryotes > Bacteria > Actinomycetota > Leucobacter)
Projected from a reference pathway through KEGG orthologs, so not all of it need apply to this organism.
Only part of this genome's gene assignments is listed here.
Class: Metabolism > Amino acid metabolism

Reactions
- 3-Hydroxy-L-kynurenine => 3-Hydroxyanthranilate. 3-Hydroxy-L-kynurenine + H2O <=> 3-Hydroxyanthranilate + L-Alanine (R02668, EC 3.7.1.3). Catalysed by kynureninase: kynU (G7066_11020).
- 3-Hydroxyanthranilate => Cinnavalininate. 2 3-Hydroxyanthranilate + 4 Oxygen <=> Cinnavalininate + 2 Superoxide + 2 Hydrogen peroxide + 2 H+ (R02670, EC 1.11.1.21). Catalysed by catalase-peroxidase: katG (G7066_00460).
- (Indol-3-yl)acetamide => Indole-3-acetate. (Indol-3-yl)acetamide + H2O <=> Indole-3-acetate + Ammonia (R03096, EC 3.5.1.4). Catalysed by amidase: G7066_02685.
- L-Formylkynurenine => Formylanthranilate. L-Formylkynurenine + H2O <=> Formylanthranilate + L-Alanine (R03936, EC 3.7.1.3). Catalysed by kynureninase: kynU.
- L-Kynurenine => Anthranilate. L-Kynurenine + H2O <=> Anthranilate + L-Alanine (R00987, EC 3.7.1.3). Catalysed by kynureninase: kynU.
- 2-Oxoadipate => Glutaryl-CoA. 2-Oxoadipate + CoA + NAD+ <=> Glutaryl-CoA + CO2 + NADH + H+ (R01933, EC 1.2.1.-). Catalysed by dihydrolipoyl dehydrogenase: lpdA (G7066_07385).
- Glutaryl-CoA => Crotonoyl-CoA. Glutaryl-CoA + Electron-transferring flavoprotein <=> Crotonoyl-CoA + Reduced electron-transferring flavoprotein + CO2 (R02488, EC 1.3.8.6). Catalysed by glutaryl-CoA dehydrogenase: G7066_11155, G7066_12200.
- Acetoacetyl-CoA => Acetyl-CoA. 2 Acetyl-CoA <=> CoA + Acetoacetyl-CoA (R00238, EC 2.3.1.9). Catalysed by acetyl-CoA C-acetyltransferase: G7066_01835.
